EMBL GEMs Nocardia transvalensis NBRC 15921: Transport, Outer Membrane Porin
Organism: Nocardia transvalensis NBRC 15921
56 reactions and 1 gene.
The model file names no subsystems; reactions are grouped by the subsystem or pathway that their identifiers have in BiGG, VMH, KEGG or MetaCyc, so a group may be only a fragment of its pathway.

1. LalaDgluMdapDala (pentapeptide) transport via diffusion (extracellular to periplasm)
   L-alanine-D-glutamate-meso-2,6-diaminoheptanedioate-D-alanine [extracellular space] <-> L-alanine-D-glutamate-meso-2,6-diaminoheptanedioate-D-alanine [periplasm]

2. Alpha-ketoglutarate transport via diffusion (extracellular to periplasm)
   2-Oxoglutarate [extracellular space] <-> 2-Oxoglutarate [periplasm]

3. Allantoin transport via diffusion (extracellular to periplasm)
   Allantoin [extracellular space] <-> Allantoin [periplasm]

4. AMP transport via diffusion (extracellular to periplasm)
   AMP [extracellular space] <-> AMP [periplasm]

5. GlcNAc-anhMurNAc transport via diffusion (extracellular to periplasm)
   N-Acetyl-D-glucosamine(anhydrous)N-Acetylmuramic acid [extracellular space] <-> N-Acetyl-D-glucosamine(anhydrous)N-Acetylmuramic acid [periplasm]

6. L-aspartate transport via diffusion (extracellular to periplasm)
   L-Aspartate [extracellular space] <-> L-Aspartate [periplasm]

7. Butanesulfonate transport via diffusion (extracellular to periplasm)
   Butanesulfonate [extracellular space] <-> Butanesulfonate [periplasm]

8. Choline transport via diffusion (extracellular to periplasm)
   Choline [extracellular space] <-> Choline [periplasm]

9. Cellobiose transport transport via diffusion extracellular to periplasm
   Cellobiose [extracellular space] <-> Cellobiose [periplasm]
   Genes: WP_040744347.1

10. Cellobiose transport via permease
   Cellobiose [periplasm] -> Cellobiose [cytosol]

11. CMP transport via diffusion (extracellular to periplasm)
   CMP [extracellular space] <-> CMP [periplasm]

12. Cytidine transport via diffusion (extracellular to periplasm)
   Cytidine [extracellular space] <-> Cytidine [periplasm]

13. D-Alanine transport via diffusion (extracellular to periplasm)
   D-Alanine [extracellular space] <-> D-Alanine [periplasm]

14. DAMP transport via diffusion (extracellular to periplasm)
   DAMP [extracellular space] <-> DAMP [periplasm]

15. D-arabinose transport via diffusion (extracellular to periplasm)
   D Arabinose [extracellular space] <-> D Arabinose [periplasm]
   Genes: WP_040744347.1

16. Decanoate transport via diffusion (extracellular to periplasm)
   Decanoate (n-C10:0) [extracellular space] <-> Decanoate (n-C10:0) [periplasm]

17. DCMP transport via diffusion (extracellular to periplasm)
   DCMP [extracellular space] <-> DCMP [periplasm]

18. DGMP transport via diffusion (extracellular to periplasm)
   DGMP [extracellular space] <-> DGMP [periplasm]

19. Deoxyguanosine transport via diffusion (extracellular to periplasm)
   Deoxyguanosine [extracellular space] <-> Deoxyguanosine [periplasm]

20. D-lactate transport via diffusion (extracellular to periplasm)
   D-Lactate [extracellular space] <-> D-Lactate [periplasm]

21. DTMP transport via diffusion (extracellular to periplasm)
   DTMP [extracellular space] <-> DTMP [periplasm]

22. Ethanesulfonate transport via diffusion (extracellular to periplasm)
   Ethanesulfonate [extracellular space] <-> Ethanesulfonate [periplasm]

23. Iron (II) transport via diffusion (extracellular to periplasm)
   Fe2+ [extracellular space] <-> Fe2+ [periplasm]

24. Formamide transport via diffusion extracellular to periplasm
   Formamide [extracellular space] <-> Formamide [periplasm]

25. Fumarate transport via diffusion (extracellular to periplasm)
   Fumarate [extracellular space] <-> Fumarate [periplasm]

26. Glucose transport via diffusion (extracellular to periplasm)
   D-Glucose [extracellular space] <-> D-Glucose [periplasm]

27. Glycine betaine transport via diffusion (extracellular to periplasm)
   Glycine betaine [extracellular space] <-> Glycine betaine [periplasm]

28. GMP transport via diffusion (extracellular to periplasm)
   GMP [extracellular space] <-> GMP [periplasm]

29. Glutathione transport via diffusion (extracellular to periplasm)
   Reduced glutathione [extracellular space] <-> Reduced glutathione [periplasm]

30. H2O transport via diffusion (extracellular to periplasm)
   H2O [extracellular space] <-> H2O [periplasm]
   Genes: none (spontaneous)

31. L-histidine transport via diffusion (extracellular to periplasm)
   L-Histidine [extracellular space] <-> L-Histidine [periplasm]

32. Hypoxanthine transport via diffusion (extracellular to periplasm)
   Hypoxanthine [extracellular space] <-> Hypoxanthine [periplasm]

33. L-isoleucine transport via diffusion (extracellular to periplasm)
   L-Isoleucine [extracellular space] <-> L-Isoleucine [periplasm]

34. IMP transport via diffusion (extracellular to periplasm)
   IMP [extracellular space] <-> IMP [periplasm]

35. Inositol transport via diffusion (extracellular to periplasm)
   Myo-Inositol [extracellular space] <-> Myo-Inositol [periplasm]

36. Isethionate transport via diffusion (extracellular to periplasm)
   Isethionic acid [extracellular space] <-> Isethionic acid [periplasm]

37. L-leucine transport via diffusion (extracellular to periplasm)
   L-Leucine [extracellular space] <-> L-Leucine [periplasm]

38. D-Malate transport via diffusion (extracellular to periplasm)
   D-Malate [extracellular space] <-> D-Malate [periplasm]

39. Magnesium (Mg+2) transport via diffusion (extracellular to periplasm)
   Magnesium [extracellular space] <-> Magnesium [periplasm]

40. Molybdate transport via diffusion (extracellular to periplasm)
   Molybdate [extracellular space] <-> Molybdate [periplasm]

41. Ammonia transport via diffusion (extracellular to periplasm)
   Ammonium [extracellular space] <-> Ammonium [periplasm]
   Genes: none (spontaneous)

42. Nickel transport via diffusion (extracellular to periplasm)
   Nickel [extracellular space] <-> Nickel [periplasm]

43. Oxaloacetate transport via diffusion extracellular to periplasm, EC 5.3.2.2
   Oxaloacetate [extracellular space] <-> Oxaloacetate [periplasm]

44. Octanoate transport via diffusion (extracellular to periplasm)
   Octanoate (n-C8:0) [extracellular space] <-> Octanoate (n-C8:0) [periplasm]

45. Orotate transport via diffusion (extracellular to periplasm)
   Orotate [extracellular space] <-> Orotate [periplasm]

46. Phenethylacetaldehyde transport via diffusion (extracellular to periplasm)
   Phenylacetaldehyde [extracellular space] <-> Phenylacetaldehyde [periplasm]

47. Putrescine transport via diffusion (extracellular to periplasm)
   Putrescine [extracellular space] <-> Putrescine [periplasm]

48. Ribose transport via diffusion (extracellular to periplasm)
   D-Ribose [extracellular space] <-> D-Ribose [periplasm]

49. Shikimate transport via diffusion (extracellular to periplasm)
   Shikimate [extracellular space] <-> Shikimate [periplasm]

50. Succinate transport via diffusion (extracellular to periplasm)
   Succinate [extracellular space] <-> Succinate [periplasm]

51. Sulfoaceate transport via diffusion (extracellular to periplasm)
   Sulfoacetate [extracellular space] <-> Sulfoacetate [periplasm]

52. D-tartrate transport via diffusion (extracellular to periplasm)
   D-tartrate [extracellular space] <-> D-tartrate [periplasm]

53. Thymidine transport via diffusion (extracellular to periplasm)
   Thymidine [extracellular space] <-> Thymidine [periplasm]

54. UMP transport via diffusion (extracellular to periplasm)
   UMP [extracellular space] <-> UMP [periplasm]

55. L-valine transport via diffusion (extracellular to periplasm)
   L-Valine [extracellular space] <-> L-Valine [periplasm]

56. XMP transport via diffusion (extracellular to periplasm)
   Xanthosine 5'-phosphate [extracellular space] <-> Xanthosine 5'-phosphate [periplasm]